Organism: Caenorhabditis elegans

Inferred computationally, by protein orthology, from the curated human pathway; names of forms and residue numbers follow that pathway's proteins.

Steps (the source gives no order):

Step 1. HRH3 binds Hist
Hist [extracellular region] + Homologues of HRH3 [plasma membrane] => HRH3:Hist [plasma membrane]
Where:
  Hist = histaminium
  Homologues of HRH3 = any of gar-2, gar-1, gar-3
  HRH3:Hist = complex of Hist, Homologues of HRH3
PMID: 10347254, 12069903

Step 2. HRH2 binds hist
Hist [extracellular region] + dop-5 [plasma membrane] => HRH2:histamine [plasma membrane]
Where:
  HRH2:histamine = complex of Hist, dop-5
PMID: 1714721, 2553705

Step 3. HRH4 binds Hist
Hist [extracellular region] + Homologues of HRH4 [plasma membrane] => HRH4:Hist [plasma membrane]
Where:
  Homologues of HRH4 = any of gar-2, gar-1, gar-3
  HRH4:Hist = complex of Hist, Homologues of HRH4
PMID: 11118334
Leads on, in another pathway, to: Liganded Gi-activating GPCRs bind inactive heterotrimeric G-protein Gi

Step 4. HRH3 binds pitosilant
pitolisant [extracellular region] + Homologues of HRH3 [plasma membrane] => HRH3:pitosilant [plasma membrane]
Where:
  pitolisant = pitolisant [Guide to Pharmacology:8924]
  HRH3:pitosilant = complex of pitolisant, Homologues of HRH3
PMID: 6188956, 24107292, 17005916

Step 5. HRH2 binds HRH2 antagonists
HRH2 antagonists [extracellular region] + dop-5 [plasma membrane] => HRH2:HRH2 antagonists [plasma membrane]
Where:
  HRH2 antagonists = any of CIM, ranitidine, famotidine, nizatidine
  CIM = cimetidine [Guide to Pharmacology:1231]
  ranitidine = ranitidine [Guide to Pharmacology:1234]
  famotidine = famotidine [Guide to Pharmacology:7074]
  nizatidine = nizatidine [Guide to Pharmacology:7248]
  HRH2:HRH2 antagonists = complex of HRH2 antagonists, dop-5
PMID: 6120235, 6128216, 18157166, 2875864, 9311023, 2905640, 4401751, 23728637

Members (4): dop-5, gar-1, gar-2, gar-3

Pathway: Histamine receptors
Reactome R-CEL-390650

Parent pathway: Amine ligand-binding receptors

PMID: 9311023